Menaquinone biosynthesis in Rhizobium album

Class: Quinol/quinone metabolism. Proteins placed by automatic annotation (unreviewed entries).

Sub-pathway: menaquinol from 1,4-dihydroxy-2-naphthoate
Step 2 of 2: demethylmenaquinone methyltransferase (EC 2.1.1.163); 2-methoxy-6-polyprenyl-1,4-benzoquinol methylase (EC 2.1.1.201). Genes: ubiE (DEM27_11480, A0A2U2DRW5)
  a 2-demethylmenaquinol + S-adenosyl-L-methionine = a menaquinol + S-adenosyl-L-homocysteine + H(+) [RHEA:42640]
  a 2-methoxy-6-(all-trans-polyprenyl)benzene-1,4-diol + S-adenosyl-L-methionine = a 5-methoxy-2-methyl-3-(all-trans-polyprenyl)benzene-1,4-diol + S-adenosyl-L-homocysteine + H(+) [RHEA:28286]

Not placed at a step:
Other members. Genes: menC (DEM27_18600, A0A2U2DNQ1)
